L-leucine biosynthesis in Francisella uliginis

Class: Amino-acid biosynthesis. Proteins placed by automatic annotation (unreviewed entries).

Sub-pathway: L-leucine from 3-methyl-2-oxobutanoate
Step 2 of 4: 3-isopropylmalate dehydratase (EC 4.2.1.33). Genes: F7310_00265 (A0A1L4BPU7), leuD (F7310_00260, A0A1L4BPW0)
  (2R,3S)-3-isopropylmalate = (2S)-2-isopropylmalate [RHEA:32287]
Step 3 of 4: 3-isopropylmalate dehydrogenase (EC 1.1.1.85). Genes: F7310_00255 (A0A1L4BPV7)
  (2R,3S)-3-isopropylmalate + NAD(+) = 4-methyl-2-oxopentanoate + CO2 + NADH [RHEA:32271]
Step 4 of 4: branched-chain-amino-acid transaminase (EC 2.6.1.42). Genes: ilvE (F7310_00275, A0A1L4BPX3)
  L-isoleucine + 2-oxoglutarate = (S)-3-methyl-2-oxopentanoate + L-glutamate [RHEA:24801]
  L-leucine + 2-oxoglutarate = 4-methyl-2-oxopentanoate + L-glutamate [RHEA:18321]
  L-valine + 2-oxoglutarate = 3-methyl-2-oxobutanoate + L-glutamate [RHEA:24813]

Not placed at a step:
Other members. Genes: F7310_00270 (A0A1L4BPV8)
